Organism: Beta vulgaris
Source: MapMan bin assignment (PLAZA 5.0)

Genes assigned to this bin (6):
EL10Ac6g14545, EL10Ac6g14542, EL10Ac9g21333, EL10Ac6g13655, EL10Ac6g14544, EL10Ac6g14543

MapMan bin: Nutrient uptake > metal homeostasis > iron > long-distance iron transport > metal chelator nicotianamine transporter (TCR)
Identifier: 25.4.2.5.3
Parent bin: Nutrient uptake > metal homeostasis > iron > long-distance iron transport
